Vesicle trafficking > endocytic trafficking > Retromer-mediated protein recycling
Marchantia polymorpha, MapMan bin assignment (PLAZA 5.0)

Identifier: 22.4.2
Parent bin: Vesicle trafficking > endocytic trafficking
Child terms with annotated genes: Vesicle trafficking > endocytic trafficking > Retromer-mediated protein recycling > Retromer complex (4); Vesicle trafficking > endocytic trafficking > Retromer-mediated protein recycling > regulatory factor (SNX1) (1); Vesicle trafficking > endocytic trafficking > Retromer-mediated protein recycling > regulatory factor (SNX2) (1); Vesicle trafficking > endocytic trafficking > Retromer-mediated protein recycling > BLOC-1 regulatory complex (2)

Vesicle trafficking > endocytic trafficking > Retromer-mediated protein recycling > Retromer complex (4):
Mapoly0012s0164, Mapoly0029s0053, Mapoly0081s0078, Mapoly0149s0009

Vesicle trafficking > endocytic trafficking > Retromer-mediated protein recycling > regulatory factor (SNX1) (1):
Mapoly0051s0019

Vesicle trafficking > endocytic trafficking > Retromer-mediated protein recycling > regulatory factor (SNX2) (1):
Mapoly0027s0118

Vesicle trafficking > endocytic trafficking > Retromer-mediated protein recycling > BLOC-1 regulatory complex (2):
Mapoly0015s0174, Mapoly0069s0031
